AGORA2 Prevotella multiformis DSM 16608: Aminosugar metabolism
Organism: Prevotella multiformis DSM 16608
11 reactions and 12 genes.
Reactions are grouped by the subsystem they have in other AGORA2 strains.

reaction | equation | compartment | EC | gene rule | PMID
ACNML: N-Acetylneuraminate lyase | N-acetylneuraminate -> N-acetyl-D-mannosamine + Pyruvate | cytoplasm | 4.1.3.3 | HMPREF9141_RS01360 | -
ACGAM2E: N-Acetylglucosamine 2-Epimerase | N-acetyl-D-glucosamine <-> N-acetyl-D-mannosamine | cytoplasm | 5.1.3.8 | HMPREF9141_RS10315 | -
UAG2EMA: UDP-N-acetyl-D-glucosamine 2-epimerase (Hydrolysis) | H2O + UDP-N-acetyl-alpha-D-glucosamine(2-) <-> N-acetyl-D-mannosamine + H+ + UDP | cytoplasm | 3.2.1.183, 5.1.3.14, 5.1.3.7 | HMPREF9141_RS08900 | -
AHEXASE3: Hexosaminidase | N,N-diacetylchitobiose + H2O <-> 2 N-acetyl-D-glucosamine | cytoplasm | 3.2.1.52 | HMPREF9141_RS04810 or HMPREF9141_RS10770 | -
UAGDP: UDP-N-Acetylglucosamine Diphosphorylase | N-Acetyl-D-glucosamine 1-phosphate + H+ + UTP -> Diphosphate + UDP-N-acetyl-alpha-D-glucosamine(2-) | cytoplasm | 2.7.7.23 | - | -
UAG2E: UDP-N-acetylglucosamine 2-epimerase | UDP-N-acetyl-alpha-D-glucosamine(2-) <-> UDP-N-acetyl-D-mannosamine | cytoplasm | 5.1.3.14 | HMPREF9141_RS08900 | -
UAG4E: UDP-N-Acetylglucosamine 4-Epimerase | UDP-N-acetyl-alpha-D-glucosamine(2-) <-> UDP-N-acetyl-D-galactosamine(2-) | cytoplasm | 5.1.3.7 | HMPREF9141_RS00380 | -
UAGAAT: UDP-N-acetylglucosamine acyltransferase | (R)-3-Hydroxytetradecanoyl-[acyl-carrier protein] + UDP-N-acetyl-alpha-D-glucosamine(2-) <-> acyl carrier protein + UDP-3-O-(3-hydroxytetradecanoyl)-N-acetylglucosamine | cytoplasm | 2.3.1.129 | HMPREF9141_RS10545 or HMPREF9141_RS05080 | -
UAGCVT_r: UDP-N-acetylglucosamine 1-carboxyvinyltransferase (EC 2.5.1.7) | Phosphoenolpyruvate + UDP-N-acetyl-alpha-D-glucosamine(2-) <-> phosphate + UDP-N-acetyl-3-O-(1-carboxyvinyl)-D-glucosamine | cytoplasm | 2.5.1.7 | HMPREF9141_RS11555 | -
G6PDA: Glucosamine-6-Phosphate Deaminase | D-Glucosamine 6-phosphate + H2O -> D-Fructose 6-phosphate + Ammonium | cytoplasm | 3.5.99.6 | HMPREF9141_RS08365 or HMPREF9141_RS08370 | -
GF6PTA: Glutamine-Fructose-6-Phosphate Transaminase | D-Fructose 6-phosphate + L-glutamine -> D-Glucosamine 6-phosphate + L-glutamate | cytoplasm | 2.6.1.16 | HMPREF9141_RS09980 | -

Genes: HMPREF9141_RS10315, HMPREF9141_RS01360, HMPREF9141_RS04810, HMPREF9141_RS10770, HMPREF9141_RS08365, HMPREF9141_RS08370, HMPREF9141_RS09980, HMPREF9141_RS08900, HMPREF9141_RS00380, HMPREF9141_RS10545, HMPREF9141_RS05080, HMPREF9141_RS11555